Organism: Physcomitrium patens
Source: MapMan bin assignment (MapMan store resource 542)

Genes assigned to this bin (3):
- pp3c6_23830v3.1
- pp3c26_13440v3.1
- pp3c5_11090v3.1

MapMan bin: External stimuli response > virus > tobamovirus multiplication > small GTPase (ARL8)
Identifier: 26.11.2.4
Parent bin: External stimuli response > virus > tobamovirus multiplication
